UMP biosynthesis via de novo pathway in Frischella perrara

Class: Pyrimidine metabolism. Proteins placed by automatic annotation (unreviewed entries).

Sub-pathway: (S)-dihydroorotate from bicarbonate
Step 1 of 3: carbamoyl-phosphate synthase (glutamine-hydrolyzing) (EC 6.3.5.5); glutaminase (EC 3.5.1.2). Genes: carA (FPB0191_00270, A0A0A7RXT5)
  hydrogencarbonate + L-glutamine + 2 ATP + H2O = carbamoyl phosphate + L-glutamate + 2 ADP + phosphate + 2 H(+) [RHEA:18633]
  L-glutamine + H2O = L-glutamate + NH4(+) [RHEA:15889]
Step 1 of 3: carbamoyl-phosphate synthase (glutamine-hydrolyzing) (EC 6.3.5.5); carbamoyl-phosphate synthase (ammonia) (EC 6.3.4.16). Genes: carB (FPB0191_00269, A0A0A7RXY4)
  hydrogencarbonate + L-glutamine + 2 ATP + H2O = carbamoyl phosphate + L-glutamate + 2 ADP + phosphate + 2 H(+) [RHEA:18633]
  hydrogencarbonate + NH4(+) + 2 ATP = carbamoyl phosphate + 2 ADP + phosphate + 2 H(+) [RHEA:18029]

Sub-pathway: UMP from orotate
Step 1 of 2: orotate phosphoribosyltransferase (EC 2.4.2.10). Genes: pyrE (FPB0191_01262, A0A0A7S0T5)
  orotidine 5'-phosphate + diphosphate = orotate + 5-phospho-alpha-D-ribose 1-diphosphate [RHEA:10380]
Step 2 of 2: orotidine-5'-phosphate decarboxylase (EC 4.1.1.23). Genes: pyrF (FPB0191_01529, A0A0A7S1C6)
  orotidine 5'-phosphate + H(+) = UMP + CO2 [RHEA:11596]

Not placed at a step:
Other members. Genes: FPB0191_01205 (A0A0A7S0G4)
